Clusters of the STRING functional association network
Organism: Bos taurus

Cellular response to nitrogen levels, and Peptidase family C54: ATG5, GABARAPL2, ATG3, ATG4C, MAP1LC3B, MAP1LC3C, GABARAP, ATG4B, ATG12, ATG10, MAP1LC3A, SQSTM1, ATG7, NBR1, GABARAPL1, ATG4A, MAP1A
Cellular response to nitrogen levels, and Pexophagy: ATG5, GABARAPL2, ATG3, MAP1LC3B, GABARAP, ATG4B, ATG12, SQSTM1, ATG7, NBR1, GABARAPL1, MAP1A
C-terminal protein lipidation, and Atg12 transferase activity: ATG5, GABARAPL2, ATG3, ATG12, ATG7
Phosphatidylinositol 3-kinase complex, class III, and Atg1/ULK1 kinase complex: ATG101, RB1CC1, ULK2, ATG14, ULK1, DGAT2, ATG13, PIK3R4, NRBF2, AMBRA1, BECN2, PIK3C3, BECN1
Phosphatidylinositol 3-kinase complex, class III: ATG14, PIK3R4, NRBF2, BECN2, PIK3C3
Atg1/ULK1 kinase complex: ATG101, RB1CC1, ULK2, ULK1, ATG13
Mixed, incl. U2-type prespliceosome assembly, and Splicing factor binding: SF3B2, SF3A1, SF3B6, PHF5A, SF3B1, SF3B5, SF3B3, SF3B4, SNRPA1, SF3A2, SF3A3, DDX46
Autophagy-related protein 2, and Autophagy-related protein 16: ATG2A, WIPI2, ATG16L2, ATG2B, WIPI1
Splicing factor binding, and PSP, proline-rich: SF3B2, PHF5A, SF3B1, SF3B5, SF3B3
Xenophagy, and IgE binding: TRIM16, CALCOCO2, LGALS3, LGALS8, LRSAM1
Mixed, incl. Atg1/ULK1 kinase complex, and Rab39: C8H9orf72, NEK1, SMCR8, RAB39B, WDR41, UBQLN2, LMLN, ALS2, TARDBP, CHCHD10, HDAC6, ENSBTAP00000073096
Mixed, incl. Tubulin deacetylase activity, and Vacuolar sorting protein 9 (VPS9) domain: NEK1, UBQLN2, ALS2, TARDBP, CHCHD10, HDAC6, ENSBTAP00000073096
Atg1/ULK1 kinase complex, and Rab39: C8H9orf72, SMCR8, RAB39B, WDR41, LMLN
Mixed, incl. Neuralized, and Mind bomb, SH3 repeat domain: NEURL1B, MIB2, ENSBTAP00000058707, KLHL38, CHD6, NEURL1, ENSBTAP00000073775
Protein SZT2, and Proline-rich protein 15: SZT2, ZNF770, PRR15, ZC3H7B, ENSBTAP00000073114
Mixed, incl. Arginine vasopressin-induced protein 1/transcriptional and immune response regulator, and EGFR interacts with phospholipase C-gamma: EPGN, ADGRA1, RABL3, TCIM, DIRAS1, ENSBTAP00000059920, ENSBTAP00000068971, SCIMP
U2-type prespliceosome assembly, and U2 snRNA binding: SF3A1, SNRPA1, SF3A2, SF3A3, DDX46
Mixed, incl. ADP-ribosylation factor-like protein 8A/8B, and Nav/unc-53 family: NAV1, LOC510913, IQCC, RUFY2, ARL8A
Mixed, incl. BLOC complex, and BORC complex: PPP1R16B, BORCS6, HPS3, BLOC1S4, SLC24A5, HPS5, MYO5A, BLOC1S3, MLANA, TRPM1, TFE3, OCA2, BLOC1S2, BLOC1S1, BLOC1S6, RAB27A, SNAPIN, MREG, MFSD12, LYST, SLC45A2, SYT16, BLOC1S5, TYRP1, HPS6, DCT, TBC1D10A, HPS1, BCAS4, G3MX73_BOVIN, MCOLN1, G3MYK6_BOVIN, TLCD3A, BORCS8, ENSBTAP00000057380, SYTL4, DTNBP1, MYRIP, ENSBTAP00000061335, BORCS5, KXD1, SYTL2, SYTL1, C3orf67, HPS4, ENSBTAP00000066574, MITF, RAB27B, ENSBTAP00000071604, UNC13D, DENND2C, BORCS7
Mixed, incl. Deregulation of Rab and Rab effector genes in bladder cancer, and Melanin biosynthetic process: SLC24A5, MYO5A, MLANA, TRPM1, TFE3, OCA2, RAB27A, SLC45A2, SYT16, TYRP1, DCT, TBC1D10A, MCOLN1, G3MYK6_BOVIN, ENSBTAP00000057380, SYTL4, MYRIP, SYTL2, SYTL1, C3orf67, MITF, RAB27B, UNC13D, DENND2C
Mixed, incl. Deregulation of Rab and Rab effector genes in bladder cancer, and Rab27a/b: MYO5A, RAB27A, SYT16, TBC1D10A, G3MYK6_BOVIN, SYTL4, MYRIP, SYTL2, SYTL1, C3orf67, RAB27B, UNC13D, DENND2C
Rab27a/b, and FYVE-type zinc finger: MYO5A, RAB27A, SYTL4, MYRIP, SYTL2, RAB27B
Mixed, incl. Melanin biosynthetic process, and MiT/TFE transcription factors, N-terminal: SLC24A5, MLANA, TRPM1, TFE3, OCA2, SLC45A2, TYRP1, DCT, MCOLN1, ENSBTAP00000057380, MITF
Melanin biosynthesis, and Common central domain of tyrosinase: SLC24A5, MLANA, OCA2, SLC45A2, TYRP1, DCT
BLOC complex, and BORC complex: BORCS6, HPS3, BLOC1S4, HPS5, BLOC1S3, BLOC1S2, BLOC1S1, BLOC1S6, SNAPIN, LYST, BLOC1S5, HPS6, HPS1, BCAS4, G3MX73_BOVIN, BORCS8, DTNBP1, ENSBTAP00000061335, BORCS5, KXD1, HPS4, ENSBTAP00000066574, ENSBTAP00000071604, BORCS7
BLOC complex: HPS3, BLOC1S4, HPS5, BLOC1S3, BLOC1S2, BLOC1S1, BLOC1S6, SNAPIN, LYST, BLOC1S5, HPS6, HPS1, BCAS4, DTNBP1, ENSBTAP00000061335, HPS4, ENSBTAP00000066574, ENSBTAP00000071604
BLOC-1 complex: BLOC1S4, BLOC1S3, BLOC1S2, BLOC1S1, BLOC1S6, SNAPIN, BLOC1S5, BCAS4, DTNBP1, ENSBTAP00000061335, ENSBTAP00000066574, ENSBTAP00000071604
BLOC-1 complex: BLOC1S4, BLOC1S3, BLOC1S2, BLOC1S1, BLOC1S6, SNAPIN, DTNBP1
BORC complex: BORCS6, BORCS8, BORCS5, KXD1, BORCS7
Mostly uncharacterized, incl. CARMIL C-terminus, and Cuticle development: MPZL3, DGAT2L6, TMEM79, NUAK1, HDGFL3, CARMIL2, CHIC2, LOC510351, LOC618050, OR52I2, LOC511753, LOC783998
Mixed, incl. CARMIL C-terminus, and Cuticle development: MPZL3, DGAT2L6, TMEM79, NUAK1, HDGFL3, CARMIL2, CHIC2
Mixed, incl. Magnesium-dependent protein serine/threonine phosphatase complex, and Programmed cell death protein 10, dimerisation domain superfamily: PPP2CA, SGO1, PPP4R2, TRAF3IP3, MAP4K4, PPP4R3A, PPP2R5D, PPP2R5B, STRIP2, IGBP1, PPP4R3C, PPP2CB, STK25, PPP2R3C, PPP4R1, TNIK, PPP4C, SIKE1, CIP2A, PPP2R2A, MOB4, PPP2R1A, PPP2R1B, STRN3, LCMT1, PPP2R5A, PPME1, PPP2R2C, LOC534155, ENSBTAP00000057371, STRIP1, MINK1, PPP2R5E, PPP4R3B, CTTNBP2, STK26, FGFR1OP2, ENSBTAP00000064566, ENSBTAP00000065511, PDCD10, PPP2R3B, ENSBTAP00000067740, STRN, SLMAP, PPP2R2B, STK24, LOC132344360, PPP1R1A, CTTNBP2NL, PPP2R5C, STRN4
Magnesium-dependent protein serine/threonine phosphatase complex, and TAP46-like protein: PPP2CA, SGO1, PPP4R2, PPP4R3A, PPP2R5D, PPP2R5B, IGBP1, PPP4R3C, PPP2CB, PPP2R3C, PPP4R1, PPP4C, CIP2A, PPP2R2A, PPP2R1A, PPP2R1B, LCMT1, PPP2R5A, PPME1, PPP2R2C, LOC534155, PPP2R5E, PPP4R3B, ENSBTAP00000064566, PPP2R3B, PPP2R2B, LOC132344360, PPP1R1A, PPP2R5C
Magnesium-dependent protein serine/threonine phosphatase complex: PPP2CA, SGO1, PPP4R2, PPP4R3A, PPP2R5D, PPP2R5B, PPP4R3C, PPP2CB, PPP2R3C, PPP4R1, PPP4C, PPP2R2A, PPP2R1A, PPP2R1B, PPP2R5A, PPP2R2C, PPP2R5E, PPP4R3B, PPP2R3B, PPP2R2B, LOC132344360, PPP1R1A, PPP2R5C
Protein phosphatase type 2A complex: PPP2CA, SGO1, PPP2R5D, PPP2R5B, PPP2CB, PPP2R3C, PPP2R2A, PPP2R1A, PPP2R1B, PPP2R5A, PPP2R2C, PPP2R5E, PPP2R3B, PPP2R2B, LOC132344360, PPP1R1A, PPP2R5C
Protein phosphatase type 2A complex: PPP2CA, PPP2R5B, PPP2CB, PPP2R2A, PPP2R1A, PPP2R1B, PPP2R5A, PPP2R2C, PPP2R3B, PPP2R2B, PPP1R1A, PPP2R5C
Protein phosphatase type 2A complex: PPP2CA, PPP2CB, PPP2R2A, PPP2R1A, PPP2R1B, PPP2R2C
Protein phosphatase 4 complex: PPP4R2, PPP4R3A, PPP4R3C, PPP4C, PPP4R3B
Mixed, incl. TAP46-like protein, and C-terminal protein methylation: IGBP1, CIP2A, LCMT1, PPME1, LOC534155, ENSBTAP00000064566
Mixed, incl. Programmed cell death protein 10, dimerisation domain superfamily, and Striatin, N-terminal: TRAF3IP3, STRIP2, STK25, TNIK, SIKE1, MOB4, STRN3, ENSBTAP00000057371, STRIP1, CTTNBP2, STK26, FGFR1OP2, ENSBTAP00000065511, PDCD10, STRN, SLMAP, STK24, CTTNBP2NL, STRN4
